Nutrient uptake > nitrogen assimilation > nitrate assimilation
Chenopodium quinoa, MapMan bin assignment (PLAZA 5.0)

Identifier: 25.1.3
Parent bin: Nutrient uptake > nitrogen assimilation
Child terms with annotated genes: Nutrient uptake > nitrogen assimilation > nitrate assimilation > nitrate reductase (2); Nutrient uptake > nitrogen assimilation > nitrate assimilation > nitrite reductase (2)

Nutrient uptake > nitrogen assimilation > nitrate assimilation > nitrate reductase (2):
LOC110714182 LOC110725315

Nutrient uptake > nitrogen assimilation > nitrate assimilation > nitrite reductase (2):
AUR62034289, LOC110693275
